(S)-3-hydroxy-3-methylglutaryl-CoA degradation in Nannochloropsis salina CCMP1776

Class: Metabolic intermediate metabolism. Proteins placed by automatic annotation (unreviewed entries).

Sub-pathway: acetoacetate from (S)-3-hydroxy-3-methylglutaryl-CoA
Step 1 of 1: hydroxymethylglutaryl-CoA lyase (EC 4.1.3.4). Genes: NSK_004312 (A0A4D9CY47)
  (3S)-3-hydroxy-3-methylglutaryl-CoA = acetoacetate + acetyl-CoA [RHEA:24404]
